Organism: Aegilops tauschii
Source: MapMan bin assignment (PLAZA 5.0)

Genes assigned to this bin (1):
- AET7Gv20978300

MapMan bin: Protein homeostasis > ubiquitin-proteasome system > N-degron pathways > Arg/N-degron pathway > N-terminal modification > Nt-asparagine amidase (NTAN)
Identifier: 19.2.1.2.1.4
Parent bin: Protein homeostasis > ubiquitin-proteasome system > N-degron pathways > Arg/N-degron pathway > N-terminal modification
